Pentose phosphate pathway in Marinobacterium litorale DSM 23545
Subsystem of EMBL GEMs Marinobacterium litorale DSM 23545, a genome-scale metabolic model of Marinobacterium litorale DSM 23545. It holds 13 reactions and 10 genes.
The model file names no subsystems; reactions are grouped by the subsystem or pathway that their identifiers have in BiGG, VMH, KEGG or MetaCyc, so a group may be only a fragment of its pathway.

reaction | equation | compartment | EC | gene rule | PMID
G6PDH2r: Glucose 6-phosphate dehydrogenase | D-Glucose 6-phosphate + NADP+ <-> 6-phospho-D-glucono-1,5-lactone + H+ + NADPH | cytosol | 1.1.1.49 | WP_027854759.1 | -
PGL: 6-phosphogluconolactonase | 6-phospho-D-glucono-1,5-lactone + H2O -> 6-Phospho-D-gluconate + H+ | cytosol | 3.1.1.31 | WP_027854760.1 | -
EDD: 6-phosphogluconate dehydratase | 6-Phospho-D-gluconate -> 2-Dehydro-3-deoxy-D-gluconate 6-phosphate + H2O | cytosol | 4.2.1.12 | WP_027854757.1 | -
EDA: 2-dehydro-3-deoxy-phosphogluconate aldolase | 2-Dehydro-3-deoxy-D-gluconate 6-phosphate -> Glyceraldehyde 3-phosphate + Pyruvate | cytosol | 4.1.2.55 | WP_036234087.1 | -
TALA: Transaldolase | Glyceraldehyde 3-phosphate + Sedoheptulose 7-phosphate <-> D-Erythrose 4-phosphate + D-Fructose 6-phosphate | cytosol | 2.2.1.2 | WP_027852376.1 | -
FBA3: Sedoheptulose 1,7-bisphosphate D-glyceraldehyde-3-phosphate-lyase | Sedoheptulose 1,7-bisphosphate <-> Dihydroxyacetone phosphate + D-Erythrose 4-phosphate | cytosol | 4.1.2.13 | - | -
TKT2: Transketolase | D-Erythrose 4-phosphate + D-Xylulose 5-phosphate <-> D-Fructose 6-phosphate + Glyceraldehyde 3-phosphate | cytosol | 2.2.1.1 | WP_027853577.1 | -
TKT1: Transketolase | Alpha-D-Ribose 5-phosphate + D-Xylulose 5-phosphate <-> Glyceraldehyde 3-phosphate + Sedoheptulose 7-phosphate | cytosol | 2.2.1.1 | WP_027853577.1 | -
PFK_3: Phosphofructokinase (s7p) | ATP + Sedoheptulose 7-phosphate -> ADP + H+ + Sedoheptulose 1,7-bisphosphate | cytosol | 2.7.1.11 | WP_027855328.1 | -
G6PI: Glucose 6 phosphate isomerase | D-Glucose 6-phosphate <-> Beta D glucose 6 phosphate | cytosol | 5.3.1.9 | WP_027852735.1 | -
G6PBDH: Beta-D-Glucose-6-phosphate NADP+ 1-oxoreductase | NADP+ + Beta D glucose 6 phosphate -> 6-phospho-D-glucono-1,5-lactone + H+ + NADPH | cytosol | 1.1.1.49 | WP_027854759.1 | -
RPI: Ribose-5-phosphate isomerase | Alpha-D-Ribose 5-phosphate <-> D-Ribulose 5-phosphate | cytosol | 5.3.1.6 | WP_027853321.1 | -
RPE: Ribulose 5-phosphate 3-epimerase | D-Ribulose 5-phosphate <-> D-Xylulose 5-phosphate | cytosol | 5.1.3.1 | WP_027855752.1 | -

Genes: WP_036234087.1, WP_027854757.1, WP_027854759.1, WP_027852735.1, WP_027855328.1, WP_027854760.1, WP_027855752.1, WP_027853321.1, WP_027852376.1, WP_027853577.1